Organism: Micromonospora rifamycinica. Proteins placed by automatic annotation (unreviewed entries).

Sub-pathway: 2-dehydro-3-deoxy-D-gluconate from pectin
Step 1 of 5: pectinesterase (EC 3.1.1.11). Genes: GA0070623_0849 (A0A1C5H7N2), GA0070623_0853 (A0A1C5H7R8)
  [(1->4)-alpha-D-galacturonosyl methyl ester](n) + n H2O = [(1->4)-alpha-D-galacturonosyl](n) + n methanol + n H(+) [RHEA:22380]

Pathway: pectin degradation (glycan metabolism) in Micromonospora rifamycinica.
